# Two-component system - Gemmatimonas phototrophica
KEGG pathway gph02020
Organism: Gemmatimonas phototrophica (Prokaryotes > Bacteria > Gemmatimonadota > Gemmatimonas)
Genes are placed on KEGG's reference pathway by orthology. The organism may not use every step.
Only part of this genome's gene assignments is listed here.
Class: Environmental Information Processing > Signal transduction

Two-component signal transduction systems enable bacteria to sense, respond, and adapt to changes in their environment or in their intracellular state. Each two-component system consists of a sensor protein-histidine kinase (HK) and a response regulator (RR). In the prototypical two-component pathway, the sensor HK phosphorylates its own conserved His residue in response to a signal(s) in the environment. Subsequently, the phosphoryl group of HK is transferred onto a specific Asp residue on the RR. The activated RR can then effect changes in cellular physiology, often by regulating gene expression. Two-component pathways thus often enable cells to sense and respond to stimuli by inducing changes in transcription.

Interactions and regulation (reference wiring, genes placed by orthology):
* Key: -> activation, -| inhibition, => induced expression, =| repressed expression, --- binding, -+- dissociation, ..> indirect effect, -/- lost interaction, ... state change.
* the complex of GEMMAAP_02510 [cheA]/GEMMAAP_07660 [cheA] + GEMMAAP_00025 [mcp] group (GEMMAAP_00025 [mcp], GEMMAAP_03160 [mcp], GEMMAAP_06690 [mcp], GEMMAAP_13785 [mcp], GEMMAAP_14430 [mcp], GEMMAAP_15745 [mcp], GEMMAAP_17585 [mcp], GEMMAAP_18325 [mcp]) + GEMMAAP_02515 [cheW]/GEMMAAP_07710 [cheW]/GEMMAAP_15740 [cheW] -> GEMMAAP_02500 [cheY] group (GEMMAAP_02500 [cheY], GEMMAAP_02530 [cheY], GEMMAAP_07655 [cheY], GEMMAAP_15750 [cheY]); GEMMAAP_02540 [cheB]/GEMMAAP_07705 [cheB]/GEMMAAP_15755 [cheB] (phosphorylation)
* GEMMAAP_02540 [cheB]/GEMMAAP_07705 [cheB]/GEMMAAP_15755 [cheB] -| GEMMAAP_00025 [mcp] group (demethylation)
* GEMMAAP_02520 [cheR]/GEMMAAP_15760 [cheR] -> GEMMAAP_00025 [mcp] group (methylation)

Genes:
* GEMMAAP_18340: hypothetical protein [K00406]
* GEMMAAP_02520: hypothetical protein [K00575; EC 2.1.1.80]
* GEMMAAP_15760: hypothetical protein [K00575; EC 2.1.1.80]
* GEMMAAP_07290: acetyl-CoA acetyltransferase [K00626; EC 2.3.1.9]
* GEMMAAP_15890: hypothetical protein [K01113; EC 3.1.3.1]
* GEMMAAP_03620: UDP-N-acetylglucosamine 2-epimerase [K01791; EC 5.1.3.14]
* GEMMAAP_05045: hypothetical protein [K01791; EC 5.1.3.14]
* GEMMAAP_01435: glutamine synthetase [K01915; EC 6.3.1.2]
* GEMMAAP_01685: glutamine synthetase [K01915; EC 6.3.1.2]
* GEMMAAP_19505: hypothetical protein [K02259; EC 1.17.99.9]
* GEMMAAP_15550: hypothetical protein [K02282]
* GEMMAAP_15545: hypothetical protein [K02283; EC 7.4.2.8]
* GEMMAAP_02275: hypothetical protein [K02405]
* GEMMAAP_02470: hypothetical protein [K02406]
* GEMMAAP_02215: flagellar motor protein MotA [K02556]
* GEMMAAP_12805: hypothetical protein [K02650]
* GEMMAAP_12810: hypothetical protein [K02650]
* GEMMAAP_15580: hypothetical protein [K02651]
* GEMMAAP_15585: hypothetical protein [K02651]
* GEMMAAP_00025: hypothetical protein [K03406]
* GEMMAAP_03160: hypothetical protein [K03406]
* GEMMAAP_06690: hypothetical protein [K03406]
* GEMMAAP_13785: hypothetical protein [K03406]
* GEMMAAP_14430: hypothetical protein [K03406]
* GEMMAAP_15745: hypothetical protein [K03406]
* GEMMAAP_17585: hypothetical protein [K03406]
* GEMMAAP_18325: hypothetical protein [K03406]
* GEMMAAP_02510: hypothetical protein [K03407; EC 2.7.13.3]
* GEMMAAP_07660: hypothetical protein [K03407; EC 2.7.13.3]
* GEMMAAP_02515: chemotaxis protein CheW [K03408]
* GEMMAAP_07710: hypothetical protein [K03408]
* GEMMAAP_15740: hypothetical protein [K03408]
* GEMMAAP_02540: chemotaxis protein [K03412; EC 3.1.1.61, 3.5.1.44]
* GEMMAAP_07705: hypothetical protein [K03412; EC 3.1.1.61, 3.5.1.44]
* GEMMAAP_15755: hypothetical protein [K03412; EC 3.1.1.61, 3.5.1.44]
* GEMMAAP_02500: chemotaxis protein CheY [K03413]
* GEMMAAP_02530: chemotaxis protein CheY [K03413]
* GEMMAAP_07655: chemotaxis protein CheY [K03413]
* GEMMAAP_15750: hypothetical protein [K03413]
* GEMMAAP_00190: glutamate:protein symporter [K11103]
* GEMMAAP_11560: hypothetical protein [K11621]
* GEMMAAP_03275: hypothetical protein [K12340]
* GEMMAAP_06605: hypothetical protein [K12340]
